MapMan bin: Protein biosynthesis > translation termination
Species: Sequoiadendron giganteum
Database: MapMan bin assignment (PLAZA 5.0)
Identifier: 17.6
Parent bin: Protein biosynthesis
Child terms with annotated genes: Protein biosynthesis > translation termination > ribosome recycling factor (RLI/ABCE) (2)

Protein biosynthesis > translation termination > ribosome recycling factor (RLI/ABCE) (2):
SEGI_14716, SEGI_21622
